Folate transport and metabolism - Shewanella eurypsychrophilus
KEGG pathway seur04981
Organism: Shewanella eurypsychrophilus (Prokaryotes > Bacteria > other Gammaproteobacteria > Shewanella)
Genes are placed on KEGG's reference pathway by orthology. The organism may not use every step.
Class: Organismal Systems > Digestive system

Genes:
- FM038_019945: 5-formyltetrahydrofolate cyclo-ligase [K01934; EC 6.3.3.2]
- folA (FM038_004815): type 3 dihydrofolate reductase [K00287; EC 1.5.1.3]
- FM038_017990: serine hydroxymethyltransferase [K00600; EC 2.1.2.1]
- FM038_005695: thymidylate synthase [K00560; EC 2.1.1.45]
- metH (FM038_020330): methionine synthase [K00548; EC 2.1.1.13]
